Sesquiterpenoid and triterpenoid biosynthesis in Nocardia huaxiensis
Subsystem of 2755382.3 (emmamglass/ProbioticsAndWomensHealth), a genome-scale metabolic model of Nocardia huaxiensis. It holds 14 reactions and 13 genes.
The model file names no subsystems; reactions are grouped by the subsystem or pathway that their identifiers have in BiGG, VMH, KEGG or MetaCyc, so a group may be only a fragment of its pathway.
Gene identifiers with a prefix, such as sall:SAZ_38855, appear to be sequence matches in KEGG and can belong to other species.

1. squalene mutase (cyclizing) (rxn05071_c), EC 4.2.1.129
   Supraene + H2O => 22-Hopanol  (cytosol)
   Genes: sall:SAZ_38855

2. squalene mutase (cyclizing) (rxn05070_c), EC 5.4.99.17
   Supraene => Diploptene  (cytosol)
   Genes: sall:SAZ_38855

3. (2E,6E)-Farnesyl-Diphosphate Diphosphate-Lyase [(+)-Epi-Isozizaene-Forming] (rxn07621_c), EC 4.2.3.37
   Farnesyldiphosphate <=> epi-Isozizaene + PPi + H+  (cytosol)
   Genes: shy:SHJG_6335

4. (+)-Epi-Isozizaene,Nadph:Oxygen Oxidoreductase (5S-Hydroxylating) (rxn15821_c), EC 1.14.13.106
   NADPH + O2 + H+ + epi-Isozizaene <=> (5S)-Albaflavenol + H2O + NADP  (cytosol)
   Genes: sals:SLNWT_2071 or sfk:KY5_5349 or sky:D0C37_09630

5. (5S)-Albaflavenol,Nadph:Oxygen 5-Oxidoreductase (rxn15822_c), EC 1.14.13.106
   NADPH + O2 + H+ + (5S)-Albaflavenol <=> Albaflavenone + 2 H2O + NADP  (cytosol)
   Genes: sals:SLNWT_2071 or sfk:KY5_5349 or sky:D0C37_09630

6. (5R)-Albaflavenol,Nadph:Oxygen 5-Oxidoreductase (rxn15824_c), EC 1.14.13.106
   NADPH + O2 + H+ + (5R)-Albaflavenol <=> 2 H2O + NADP + Albaflavenone  (cytosol)
   Genes: sals:SLNWT_2071 or sfk:KY5_5349 or sky:D0C37_09630

7. (+)-Epi-Isozizaene,Nadph:Oxygen Oxidoreductase (5R-Hydroxylating) (rxn15823_c), EC 1.14.13.106
   NADPH + O2 + H+ + epi-Isozizaene <=> (5R)-Albaflavenol + H2O + NADP  (cytosol)
   Genes: sals:SLNWT_2071 or sfk:KY5_5349 or sky:D0C37_09630

8. Pentalenene,Nadph:Oxygen 13-Oxidoreductase (rxn16655_c), EC 1.14.13.133
   Pentalenene + 2 NADPH + 2 O2 + 2 H+ <=> (1R,3aR,5aS,8aR)-1,7,7-trimethyl-1,2,3,3a,5a,6,7,8-octahydrocyclopenta[c]pentalene-4-carbaldehyde + 3 H2O + 2 NADP  (cytosol)
   Genes: sci:B446_29700 or sma:SAVERM_2999 or ssia:A7J05_09235

9. (2E,6E)-farnesyl-diphosphate diphosphate-lyase (cyclizing, 5-epi-alpha-selinene-forming) (rxn16728_c), EC 4.2.3.90
   Farnesyldiphosphate => (2R,4aR,8aS)-1,2,3,4,4a,5,6,8a-Octahydro-4a,8-dimethyl-2-(1-methylethenyl)naphthalene + PPi + H+  (cytosol)
   Genes: nos:Nos7107_5352

10. 2-Trans,6-Trans-Farnesyl-Diphosphate Diphosphate-Lyase [(1E,4S,5E,7R)-Germacra-1(10),5-Dien-11-Ol-Forming] (rxn07462_c), EC 4.2.3.22
   H2O + Farnesyldiphosphate => Germacradienol + PPi + H+  (cytosol)
   Genes: sro:Sros_0075 or sve:SVEN_0269 or sclf:BB341_26965

11. Germacradienol Geosmin-Lyase (Acetone Forming) (rxn16329_c), EC 4.1.99.16
   Germacradienol + H2O <=> Geosmin + Acetone  (cytosol)
   Genes: sro:Sros_0075 or sve:SVEN_0269 or sclf:BB341_26965

12. 2-Trans,6-Trans-Farnesyl-Diphosphate Diphosphate-Lyase [(-)-Germacrene D-Forming] (rxn07463_c), EC 4.2.3.75
   Farnesyldiphosphate => (-)-Germacrene D + PPi + H+  (cytosol)
   Genes: sro:Sros_0075 or sve:SVEN_0269 or sclf:BB341_26965

13. (2E,6E)-Farnesyl-Diphosphate Diphosphate-Lyase [(E)-Beta-Farnesene-Forming] (rxn14215_c), EC 4.2.3.47
   Farnesyldiphosphate => beta-Farnesene + PPi + H+  (cytosol)
   Genes: sals:SLNWT_2071 or sfk:KY5_5349 or sky:D0C37_09630

14. (2E,6E)-farnesyl-diphosphate diphosphate-lyase (cyclizing, avermitilol-forming) (rxn16734_c), EC 4.2.3.96
   H2O + Farnesyldiphosphate => (1aR,3aS,4S,7R,7aS,7bR)-1,1,3a,7-tetramethyldecahydro-1H-cyclopropa[a]naphthalen-4-ol + PPi + H+  (cytosol)
   Genes: strm:M444_02785

Genes: sall:SAZ_38855, shy:SHJG_6335, sci:B446_29700, sma:SAVERM_2999, ssia:A7J05_09235, nos:Nos7107_5352, sro:Sros_0075, sve:SVEN_0269, sclf:BB341_26965, sals:SLNWT_2071, sfk:KY5_5349, sky:D0C37_09630, strm:M444_02785